L-histidine degradation into L-glutamate in Lentimicrobium saccharophilum

Class: Amino-acid degradation. Proteins placed by automatic annotation (unreviewed entries).

Sub-pathway: N-formimidoyl-L-glutamate from L-histidine
Step 1 of 3: histidine ammonia-lyase (EC 4.3.1.3). Genes: TBC1_121006 (A0A0S7C4S0)
  L-histidine = trans-urocanate + NH4(+) [RHEA:21232]
Step 2 of 3: urocanate hydratase (EC 4.2.1.49). Genes: TBC1_11592 (A0A0S7C1C4)
  4-imidazolone-5-propanoate = trans-urocanate + H2O [RHEA:13101]
Step 3 of 3: imidazolonepropionase (EC 3.5.2.7). Genes: hutI (TBC1_12945, A0A0S7BVZ4)
  4-imidazolone-5-propanoate + H2O = N-formimidoyl-L-glutamate [RHEA:23660]

Not placed at a step:
Other members. Genes: TBC1_12946 (A0A0S7C6C7)
